DTTP biosynthesis in Rubinisphaera italica

Class: Pyrimidine metabolism. Proteins placed by automatic annotation (unreviewed entries).

Member: thymidylate synthase (FAD) (EC 2.1.1.148). Genes: thyX (Pan54_34030, A0A5C5XIZ4)
  dUMP + (6R)-5,10-methylene-5,6,7,8-tetrahydrofolate + NADPH + H(+) = dTMP + (6S)-5,6,7,8-tetrahydrofolate + NADP(+) [RHEA:29043]
